One subsystem of EMBL GEMs Chelonobacter oris 1662, a genome-scale metabolic model of Chelonobacter oris 1662: 132 reactions and 20 genes.
The model file names no subsystems; reactions are grouped by the subsystem or pathway that their identifiers have in BiGG, VMH, KEGG or MetaCyc, so a group may be only a fragment of its pathway.

reaction | equation | compartment | EC | gene rule | PMID
Acyl-(acyl carrier protein):phosphate acyltransferase (C12:0) | Dodecanoyl-ACP (n-C12:0ACP) + H+ + Phosphate -> Acyl carrier protein + Dodecanoly-phosphate (n-C12:0) | cytosol | - | WP_034617387.1 and WP_034617397.1 | -
Acyl-phosphate:glycerol-3-phosphate acyltransferase (C12:0) | Dodecanoly-phosphate (n-C12:0) + Glycerol 3-phosphate -> 1-dodecanoyl-sn-glycerol 3-phosphate + H+ + Phosphate | cytosol | - | WP_034614251.1 | -
1-tetradecanoyl-sn-glycerol 3-phosphate O-acyltransferase (n-C12:0) | 1-dodecanoyl-sn-glycerol 3-phosphate + Dodecanoyl-ACP (n-C12:0ACP) -> Acyl carrier protein + 1,2-didodecanoyl-sn-glycerol 3-phosphate | cytosol | 2.3.1.51 | WP_034614076.1 or WP_034617119.1 | -
CDP-diacylglycerol synthetase (n-C12:0) | CTP + H+ + 1,2-didodecanoyl-sn-glycerol 3-phosphate -> CDP-1,2-didodecanoylglycerol + Diphosphate | cytosol | 2.7.7.41 | WP_034612466.1 | -
Phosphatidylglycerol synthase (n-C12:0) | CDP-1,2-didodecanoylglycerol + Glycerol 3-phosphate -> CMP + H+ + Phosphatidylglycerophosphate (didodecanoyl, n-C12:0) | cytosol | 2.7.8.5 | WP_034614023.1 | -
Phosphatidylglycerol phosphate phosphatase (n-C14:0) | H2O + Phosphatidylglycerophosphate (didodecanoyl, n-C12:0) -> Phosphatidylglycerol (didodecanoyl, n-C12:0) + Phosphate | cytosol | 3.1.3.27 | WP_034613127.1 | -
Phosphatidylserine syntase (n-C12:0) | CDP-1,2-didodecanoylglycerol + L-Serine -> CMP + H+ + Phosphatidylserine (didodecanoyl, n-C12:0) | cytosol | 2.7.8.8 | WP_034618026.1 | -
Phosphatidylserine decarboxylase (n-C12:0) | H+ + Phosphatidylserine (didodecanoyl, n-C12:0) -> CO2 + Phosphatidylethanolamine (didodecanoyl, n-C12:0) | cytosol | 4.1.1.65 | WP_052122473.1 | -
Acylphosphatase (C12:0) | Dodecanoly-phosphate (n-C12:0) + H2O -> Dodecanoate (n-C12:0) + 2 H+ + Phosphate | cytosol | - | WP_034614363.1 | -
Acyl-(acyl carrier protein):phosphate acyltransferase (C14:0) | H+ + Myristoyl-ACP (n-C14:0ACP) + Phosphate -> Acyl carrier protein + Tetradecanoyl-phosphate (n-C14:0) | cytosol | - | WP_034617387.1 and WP_034617397.1 | -
Acyl-phosphate:glycerol-3-phosphate acyltransferase (C14:0) | Glycerol 3-phosphate + Tetradecanoyl-phosphate (n-C14:0) -> 1-tetradecanoyl-sn-glycerol 3-phosphate + H+ + Phosphate | cytosol | - | WP_034614251.1 | -
1-tetradecanoyl-sn-glycerol 3-phosphate O-acyltransferase (n-C14:0) | 1-tetradecanoyl-sn-glycerol 3-phosphate + Myristoyl-ACP (n-C14:0ACP) -> Acyl carrier protein + 1,2-ditetradecanoyl-sn-glycerol 3-phosphate | cytosol | 2.3.1.51 | WP_034614076.1 or WP_034617119.1 | -
CDP-diacylglycerol synthetase (n-C14:0) | CTP + H+ + 1,2-ditetradecanoyl-sn-glycerol 3-phosphate -> CDP-1,2-ditetradecanoylglycerol + Diphosphate | cytosol | 2.7.7.41 | WP_034612466.1 | -
Phosphatidylglycerol synthase (n-C14:0) | CDP-1,2-ditetradecanoylglycerol + Glycerol 3-phosphate -> CMP + H+ + Phosphatidylglycerophosphate (ditetradecanoyl, n-C14:0) | cytosol | - | WP_034614023.1 | -
Phosphatidylglycerol phosphate phosphatase (n-C14:0) | H2O + Phosphatidylglycerophosphate (ditetradecanoyl, n-C14:0) -> Phosphatidylglycerol (ditetradecanoyl, n-C14:0) + Phosphate | cytosol | - | WP_034613127.1 | -
Phosphatidylserine syntase (n-C14:0) | CDP-1,2-ditetradecanoylglycerol + L-Serine -> CMP + H+ + Phosphatidylserine (ditetradecanoyl, n-C14:0) | cytosol | - | WP_034618026.1 | -
Phosphatidylserine decarboxylase (n-C14:0) | H+ + Phosphatidylserine (ditetradecanoyl, n-C14:0) -> CO2 + Phosphatidylethanolamine (ditetradecanoyl, n-C14:0) | cytosol | - | WP_052122473.1 | -
Acylphosphatase (C14:0) | H2O + Tetradecanoyl-phosphate (n-C14:0) -> 2 H+ + Phosphate + Tetradecanoate (n-C14:0) | cytosol | - | WP_034614363.1 | -
Acyl-(acyl carrier protein):phosphate acyltransferase (C14:1) | H+ + Phosphate + Cis-tetradec-7-enoyl-[acyl-carrier protein] (n-C14:1) -> Acyl carrier protein + Tetradecanoyl-phosphate (n-C14:1) | cytosol | - | WP_034617387.1 and WP_034617397.1 | -
Acyl-phosphate:glycerol-3-phosphate acyltransferase (C14:1) | Glycerol 3-phosphate + Tetradecanoyl-phosphate (n-C14:1) -> 1-tetradec-7-enoyl-sn-glycerol 3-phosphate + H+ + Phosphate | cytosol | - | WP_034614251.1 | -
1-tetradec-7-enoyl-sn-glycerol 3-phosphate O-acyltransferase (n-C14:1) | 1-tetradec-7-enoyl-sn-glycerol 3-phosphate + Cis-tetradec-7-enoyl-[acyl-carrier protein] (n-C14:1) -> Acyl carrier protein + 1,2-ditetradec-7-enoyl-sn-glycerol 3-phosphate | cytosol | 2.3.1.51 | WP_034614076.1 or WP_034617119.1 | -
CDP-diacylglycerol synthetase (n-C14:1) | CTP + H+ + 1,2-ditetradec-7-enoyl-sn-glycerol 3-phosphate -> CDP-1,2-ditetradec-7-enoylglycerol + Diphosphate | cytosol | 2.7.7.41 | WP_034612466.1 | -
Phosphatidylglycerol synthase (n-C14:1) | CDP-1,2-ditetradec-7-enoylglycerol + Glycerol 3-phosphate -> CMP + H+ + Phosphatidylglycerophosphate (ditetradec-7-enoyl, n-C14:1) | cytosol | - | WP_034614023.1 | -
Phosphatidylglycerol phosphate phosphatase (n-C14:1) | H2O + Phosphatidylglycerophosphate (ditetradec-7-enoyl, n-C14:1) -> Phosphatidylglycerol (ditetradec-7-enoyl, n-C14:1) + Phosphate | cytosol | - | WP_034613127.1 | -
Phosphatidylserine syntase (n-C14:1) | CDP-1,2-ditetradec-7-enoylglycerol + L-Serine -> CMP + H+ + Phosphatidylserine (ditetradec-7-enoyl, n-C14:1) | cytosol | - | WP_034618026.1 | -
Phosphatidylserine decarboxylase (n-C14:1) | H+ + Phosphatidylserine (ditetradec-7-enoyl, n-C14:1) -> CO2 + Phosphatidylethanolamine (ditetradec-7-enoyl, n-C14:1) | cytosol | - | WP_052122473.1 | -
Acylphosphatase (C14:1) | H2O + Tetradecanoyl-phosphate (n-C14:1) -> 2 H+ + Phosphate + Tetradecenoate (n-C14:1) | cytosol | - | WP_034614363.1 | -
Acyl-(acyl carrier protein):phosphate acyltransferase (C16:0) | H+ + Palmitoyl-ACP (n-C16:0ACP) + Phosphate -> Acyl carrier protein + Hexadecanoyl-phosphate (n-C16:0) | cytosol | - | WP_034617387.1 and WP_034617397.1 | -
Acyl-phosphate:glycerol-3-phosphate acyltransferase (C16:0) | Glycerol 3-phosphate + Hexadecanoyl-phosphate (n-C16:0) -> 1-hexadecanoyl-sn-glycerol 3-phosphate + H+ + Phosphate | cytosol | - | WP_034614251.1 | -
1-hexadecanoyl-sn-glycerol 3-phosphate O-acyltransferase (n-C16:0) | 1-hexadecanoyl-sn-glycerol 3-phosphate + Palmitoyl-ACP (n-C16:0ACP) -> Acyl carrier protein + 1,2-dihexadecanoyl-sn-glycerol 3-phosphate | cytosol | 2.3.1.51 | WP_034614076.1 or WP_034617119.1 | -
CDP-diacylglycerol synthetase (n-C16:0) | CTP + H+ + 1,2-dihexadecanoyl-sn-glycerol 3-phosphate -> CDP-1,2-dihexadecanoylglycerol + Diphosphate | cytosol | 2.7.7.41 | WP_034612466.1 | -
Phosphatidylglycerol synthase (n-C16:0) | CDP-1,2-dihexadecanoylglycerol + Glycerol 3-phosphate -> CMP + H+ + Phosphatidylglycerophosphate (dihexadecanoyl, n-C16:0) | cytosol | 2.7.8.5 | WP_034614023.1 | -
Phosphatidylglycerol phosphate phosphatase (n-C16:0) | H2O + Phosphatidylglycerophosphate (dihexadecanoyl, n-C16:0) -> Phosphatidylglycerol (dihexadecanoyl, n-C16:0) + Phosphate | cytosol | 3.1.3.27 | WP_034613127.1 | -
Phosphatidylserine syntase (n-C16:0) | CDP-1,2-dihexadecanoylglycerol + L-Serine -> CMP + H+ + Phosphatidylserine (dihexadecanoyl, n-C16:0) | cytosol | 2.7.8.8 | WP_034618026.1 | -
Phosphatidylserine decarboxylase (n-C16:0) | H+ + Phosphatidylserine (dihexadecanoyl, n-C16:0) -> CO2 + Phosphatidylethanolamine (dihexadecanoyl, n-C16:0) | cytosol | 4.1.1.65 | WP_052122473.1 | -
Acylphosphatase (C16:0) | H2O + Hexadecanoyl-phosphate (n-C16:0) -> 2 H+ + Hexadecanoate (n-C16:0) + Phosphate | cytosol | - | WP_034614363.1 | -
Acyl-(acyl carrier protein):phosphate acyltransferase (C16:1) | H+ + Cis-hexadec-9-enoyl-[acyl-carrier protein] (n-C16:1) + Phosphate -> Acyl carrier protein + Hexadecanoyl-phosphate (n-C16:1) | cytosol | - | WP_034617387.1 and WP_034617397.1 | -
Acyl-phosphate:glycerol-3-phosphate acyltransferase (C16:1) | Glycerol 3-phosphate + Hexadecanoyl-phosphate (n-C16:1) -> 1-hexadec-9-enoyl-sn-glycerol 3-phosphate + H+ + Phosphate | cytosol | - | WP_034614251.1 | -
1-hexadec-7-enoyl-sn-glycerol 3-phosphate O-acyltransferase (n-C16:1) | 1-hexadec-9-enoyl-sn-glycerol 3-phosphate + Cis-hexadec-9-enoyl-[acyl-carrier protein] (n-C16:1) -> Acyl carrier protein + 1,2-dihexadec-9-enoyl-sn-glycerol 3-phosphate | cytosol | 2.3.1.51 | WP_034614076.1 or WP_034617119.1 | -
CDP-diacylglycerol synthetase (n-C16:1) | CTP + H+ + 1,2-dihexadec-9-enoyl-sn-glycerol 3-phosphate -> CDP-1,2-dihexadec-9-enoylglycerol + Diphosphate | cytosol | 2.7.7.41 | WP_034612466.1 | -
Phosphatidylglycerol synthase (n-C16:1) | CDP-1,2-dihexadec-9-enoylglycerol + Glycerol 3-phosphate -> CMP + H+ + Phosphatidylglycerophosphate (dihexadec-9-enoyl, n-C16:1) | cytosol | 2.7.8.5 | WP_034614023.1 | -
Phosphatidylglycerol phosphate phosphatase (n-C16:1) | H2O + Phosphatidylglycerophosphate (dihexadec-9-enoyl, n-C16:1) -> Phosphatidylglycerol (dihexadec-9-enoyl, n-C16:1) + Phosphate | cytosol | 3.1.3.27 | WP_034613127.1 | -
Phosphatidylserine syntase (n-C16:1) | CDP-1,2-dihexadec-9-enoylglycerol + L-Serine -> CMP + H+ + Phosphatidylserine (dihexadec-9-enoyl, n-C16:1) | cytosol | 2.7.8.8 | WP_034618026.1 | -
Phosphatidylserine decarboxylase (n-C16:1) | H+ + Phosphatidylserine (dihexadec-9-enoyl, n-C16:1) -> CO2 + Phosphatidylethanolamine (dihexadec-9enoyl, n-C16:1) | cytosol | 4.1.1.65 | WP_052122473.1 | -
Acylphosphatase (C16:1) | H2O + Hexadecanoyl-phosphate (n-C16:1) -> 2 H+ + Hexadecenoate (n-C16:1) + Phosphate | cytosol | - | WP_034614363.1 | -
Acyl-(acyl carrier protein):phosphate acyltransferase (C18:0) | H+ + Octadecanoyl-ACP (n-C18:0ACP) + Phosphate -> Acyl carrier protein + Octadecanoyl-phosphate (n-C18:0) | cytosol | - | WP_034617387.1 and WP_034617397.1 | -
Acyl-phosphate:glycerol-3-phosphate acyltransferase (C18:0) | Glycerol 3-phosphate + Octadecanoyl-phosphate (n-C18:0) -> 1-octadecanoyl-sn-glycerol 3-phosphate + H+ + Phosphate | cytosol | - | WP_034614251.1 | -
1-octadecanoyl-sn-glycerol 3-phosphate O-acyltransferase (n-C18:0) | 1-octadecanoyl-sn-glycerol 3-phosphate + Octadecanoyl-ACP (n-C18:0ACP) -> Acyl carrier protein + 1,2-dioctadecanoyl-sn-glycerol 3-phosphate | cytosol | 2.3.1.51 | WP_034614076.1 or WP_034617119.1 | -
CDP-diacylglycerol synthetase (n-C18:0) | CTP + H+ + 1,2-dioctadecanoyl-sn-glycerol 3-phosphate -> CDP-1,2-dioctadecanoylglycerol + Diphosphate | cytosol | 2.7.7.41 | WP_034612466.1 | -
Phosphatidylglycerol synthase (n-C18:0) | CDP-1,2-dioctadecanoylglycerol + Glycerol 3-phosphate -> CMP + H+ + Phosphatidylglycerophosphate (dioctadecanoyl, n-C18:0) | cytosol | 2.7.8.5 | WP_034614023.1 | -
Phosphatidylglycerol phosphate phosphatase (n-C18:0) | H2O + Phosphatidylglycerophosphate (dioctadecanoyl, n-C18:0) -> Phosphatidylglycerol (dioctadecanoyl, n-C18:0) + Phosphate | cytosol | 3.1.3.27 | WP_034613127.1 | -
Phosphatidylserine syntase (n-C18:0) | CDP-1,2-dioctadecanoylglycerol + L-Serine -> CMP + H+ + Phosphatidylserine (dioctadecanoyl, n-C18:0) | cytosol | 2.7.8.8 | WP_034618026.1 | -
Phosphatidylserine decarboxylase (n-C18:0) | H+ + Phosphatidylserine (dioctadecanoyl, n-C18:0) -> CO2 + Phosphatidylethanolamine (dioctadecanoyl, n-C18:0) | cytosol | 4.1.1.65 | WP_052122473.1 | -
Acylphosphatase (C18:0) | H2O + Octadecanoyl-phosphate (n-C18:0) -> 2 H+ + Octadecanoate (n-C18:0) + Phosphate | cytosol | - | WP_034614363.1 | -
Acyl-(acyl carrier protein):phosphate acyltransferase (C18:1) | H+ + Cis-octadec-11-enoyl-[acyl-carrier protein] (n-C18:1) + Phosphate -> Acyl carrier protein + Octadecanoyl-phosphate (n-C18:1) | cytosol | - | WP_034617387.1 and WP_034617397.1 | -
Acyl-phosphate:glycerol-3-phosphate acyltransferase (C18:1) | Glycerol 3-phosphate + Octadecanoyl-phosphate (n-C18:1) -> 1-octadec-11-enoyl-sn-glycerol 3-phosphate + H+ + Phosphate | cytosol | - | WP_034614251.1 | -
1-octadec-7-enoyl-sn-glycerol 3-phosphate O-acyltransferase (n-C18:1) | 1-octadec-11-enoyl-sn-glycerol 3-phosphate + Cis-octadec-11-enoyl-[acyl-carrier protein] (n-C18:1) -> Acyl carrier protein + 1,2-dioctadec-11-enoyl-sn-glycerol 3-phosphate | cytosol | 2.3.1.51 | WP_034614076.1 or WP_034617119.1 | -
CDP-diacylglycerol synthetase (n-C18:1) | CTP + H+ + 1,2-dioctadec-11-enoyl-sn-glycerol 3-phosphate -> CDP-1,2-dioctadec-11-enoylglycerol + Diphosphate | cytosol | 2.7.7.41 | WP_034612466.1 | -
Phosphatidylglycerol synthase (n-C18:1) | CDP-1,2-dioctadec-11-enoylglycerol + Glycerol 3-phosphate -> CMP + H+ + Phosphatidylglycerophosphate (dioctadec-11-enoyl, n-C18:1) | cytosol | 2.7.8.5 | WP_034614023.1 | -
Phosphatidylglycerol phosphate phosphatase (n-C18:1) | H2O + Phosphatidylglycerophosphate (dioctadec-11-enoyl, n-C18:1) -> Phosphatidylglycerol (dioctadec-11-enoyl, n-C18:1) + Phosphate | cytosol | 3.1.3.27 | WP_034613127.1 | -
Phosphatidylserine syntase (n-C18:1) | CDP-1,2-dioctadec-11-enoylglycerol + L-Serine -> CMP + H+ + Phosphatidylserine (dioctadec-11-enoyl, n-C18:1) | cytosol | 2.7.8.8 | WP_034618026.1 | -
Phosphatidylserine decarboxylase (n-C18:1) | H+ + Phosphatidylserine (dioctadec-11-enoyl, n-C18:1) -> CO2 + Phosphatidylethanolamine (dioctadec-11-enoyl, n-C18:1) | cytosol | 4.1.1.65 | WP_052122473.1 | -
Acylphosphatase (C18:1) | H2O + Octadecanoyl-phosphate (n-C18:1) -> 2 H+ + Octadecenoate (n-C18:1) + Phosphate | cytosol | - | WP_034614363.1 | -
Diacylglycerol kinase (n-C18:1) | 1,2-Diacyl-sn-glycerol (dioctadec-11-enoyl, n-C18:1) + ATP -> ADP + H+ + 1,2-dioctadec-11-enoyl-sn-glycerol 3-phosphate | cytosol | - | WP_034615332.1 | -
Glycerol-3-phosphate dehydrogenase (NADP) | Dihydroxyacetone phosphate + H+ + Nicotinamide adenine dinucleotide phosphate - reduced -> Glycerol 3-phosphate + Nicotinamide adenine dinucleotide phosphate | cytosol | 1.1.1.94 | WP_034614714.1 | -
Glycerol-3-phosphate acyltransferase (C12:0) | Dodecanoyl-ACP (n-C12:0ACP) + Glycerol 3-phosphate -> 1-dodecanoyl-sn-glycerol 3-phosphate + Acyl carrier protein | cytosol | 2.3.1.15 | WP_034614806.1 or (WP_034614806.1 and WP_034617387.1) | -
Glycerol-3-phosphate acyltransferase (C14:0) | Glycerol 3-phosphate + Myristoyl-ACP (n-C14:0ACP) -> 1-tetradecanoyl-sn-glycerol 3-phosphate + Acyl carrier protein | cytosol | 2.3.1.15 | WP_034614806.1 or (WP_034614806.1 and WP_034617387.1) | -
Glycerol-3-phosphate acyltransferase (C14:1) | Glycerol 3-phosphate + Cis-tetradec-7-enoyl-[acyl-carrier protein] (n-C14:1) -> 1-tetradec-7-enoyl-sn-glycerol 3-phosphate + Acyl carrier protein | cytosol | 2.3.1.15 | WP_034614806.1 or (WP_034614806.1 and WP_034617387.1) | -
Glycerol-3-phosphate acyltransferase (C16:0) | Glycerol 3-phosphate + Palmitoyl-ACP (n-C16:0ACP) -> 1-hexadecanoyl-sn-glycerol 3-phosphate + Acyl carrier protein | cytosol | 2.3.1.15 | WP_034614806.1 or (WP_034614806.1 and WP_034617387.1) | -
Glycerol-3-phosphate acyltransferase (C16:1) | Glycerol 3-phosphate + Cis-hexadec-9-enoyl-[acyl-carrier protein] (n-C16:1) -> 1-hexadec-9-enoyl-sn-glycerol 3-phosphate + Acyl carrier protein | cytosol | 2.3.1.15 | WP_034614806.1 or (WP_034614806.1 and WP_034617387.1) | -
Glycerol-3-phosphate acyltransferase (C18:0) | Glycerol 3-phosphate + Octadecanoyl-ACP (n-C18:0ACP) -> 1-octadecanoyl-sn-glycerol 3-phosphate + Acyl carrier protein | cytosol | 2.3.1.15 | WP_034614806.1 or (WP_034614806.1 and WP_034617387.1) | -
Glycerol-3-phosphate acyltransferase (C18:1) | Glycerol 3-phosphate + Cis-octadec-11-enoyl-[acyl-carrier protein] (n-C18:1) -> 1-octadec-11-enoyl-sn-glycerol 3-phosphate + Acyl carrier protein | cytosol | 2.3.1.15 | WP_034614806.1 or (WP_034614806.1 and WP_034617387.1) | -
Glycerophosphodiester phosphodiesterase (Glycerophosphocholine) | Sn-Glycero-3-phosphocholine + H2O -> Choline + Glycerol 3-phosphate + H+ | cytosol | 3.1.4.46 | WP_034613081.1 or WP_034614235.1 or WP_034618152.1 | -
Glycerophosphodiester phosphodiesterase (Glycerophosphocholine) | Sn-Glycero-3-phosphocholine + H2O -> Choline + Glycerol 3-phosphate + H+ | periplasm | 3.1.4.46 | WP_034618152.1 | -
Glycerophosphodiester phosphodiesterase (Glycerophosphoethanolamine) | Sn-Glycero-3-phosphoethanolamine + H2O -> Ethanolamine + Glycerol 3-phosphate + H+ | periplasm | 3.1.4.46 | WP_034618152.1 | -
Glycerophosphodiester phosphodiesterase (Glycerophosphoserine) | Glycerophosphoserine + H2O -> Glycerol 3-phosphate + H+ + L-Serine | cytosol | 3.1.4.46 | WP_034613081.1 or WP_034614235.1 or WP_034618152.1 | -
Glycerophosphodiester phosphodiesterase (Glycerophosphoserine) | Glycerophosphoserine + H2O -> Glycerol 3-phosphate + H+ + L-Serine | periplasm | 3.1.4.46 | WP_034618152.1 | -
Glycerophosphodiester phosphodiesterase (Glycerophosphoglycerol) | Glycerophosphoglycerol + H2O -> Glycerol + Glycerol 3-phosphate + H+ | cytosol | 3.1.4.46 | WP_034613081.1 or WP_034614235.1 or WP_034618152.1 | -
Glycerophosphodiester phosphodiesterase (Glycerophosphoglycerol) | Glycerophosphoglycerol + H2O -> Glycerol + Glycerol 3-phosphate + H+ | periplasm | 3.1.4.46 | WP_034618152.1 | -
Cardiolipin synthase (periplasmic, n-C12:0) | 2 Phosphatidylglycerol (didodecanoyl, n-C12:0) <-> Cardiolipin (tetradodecanoyl, n-C12:0) + Glycerol | periplasm | - | WP_034614017.1 | -
Cardiolipin hydrolase (periplasm, n-C12:0) | Cardiolipin (tetradodecanoyl, n-C12:0) + H2O -> H+ + 1,2-didodecanoyl-sn-glycerol 3-phosphate + Phosphatidylglycerol (didodecanoyl, n-C12:0) | periplasm | - | - | -
Phospholipase A1 (phosphatidate, n-C12:0) (periplasm) | H2O + 1,2-didodecanoyl-sn-glycerol 3-phosphate -> 2-dodecanoyl-sn-glycerol 3-phosphate + Dodecanoate (n-C12:0) | periplasm | 3.1.1.32 | - | -
Cardiolipin synthase (periplasmic, n-C14:0) | 2 Phosphatidylglycerol (ditetradecanoyl, n-C14:0) <-> Cardiolipin (tetratetradecanoyl, n-C14:0) + Glycerol | periplasm | - | WP_034614017.1 | -
Cardiolipin hydrolase (periplasm, n-C14:0) | Cardiolipin (tetratetradecanoyl, n-C14:0) + H2O -> H+ + 1,2-ditetradecanoyl-sn-glycerol 3-phosphate + Phosphatidylglycerol (ditetradecanoyl, n-C14:0) | periplasm | - | - | -
Phospholipase A1 (phosphatidate, n-C14:0) (periplasm) | H2O + 1,2-ditetradecanoyl-sn-glycerol 3-phosphate -> 2-tetradecanoyl-sn-glycerol 3-phosphate + Tetradecanoate (n-C14:0) | periplasm | 3.1.1.32 | - | -
Cardiolipin synthase (periplasmic, n-C14:1) | 2 Phosphatidylglycerol (ditetradec-7-enoyl, n-C14:1) <-> Cardiolipin (tetratetradec-7-enoyl, n-C14:1) + Glycerol | periplasm | - | WP_034614017.1 | -
Cardiolipin hydrolase (periplasm, n-C14:1) | Cardiolipin (tetratetradec-7-enoyl, n-C14:1) + H2O -> H+ + 1,2-ditetradec-7-enoyl-sn-glycerol 3-phosphate + Phosphatidylglycerol (ditetradec-7-enoyl, n-C14:1) | periplasm | - | - | -
Phospholipase A1 (phosphatidate, n-C14:1) (periplasm) | H2O + 1,2-ditetradec-7-enoyl-sn-glycerol 3-phosphate -> 2-tetradec-7-enoyl-sn-glycerol 3-phosphate + Tetradecenoate (n-C14:1) | periplasm | 3.1.1.32 | - | -
Cardiolipin synthase (periplasmic, n-C16:0) | 2 Phosphatidylglycerol (dihexadecanoyl, n-C16:0) <-> Cardiolipin (tetrahexadecanoyl, n-C16:0) + Glycerol | periplasm | - | WP_034614017.1 | -
Cardiolipin hydrolase (periplasm, n-C16:0) | Cardiolipin (tetrahexadecanoyl, n-C16:0) + H2O -> H+ + 1,2-dihexadecanoyl-sn-glycerol 3-phosphate + Phosphatidylglycerol (dihexadecanoyl, n-C16:0) | periplasm | - | - | -
Phospholipase A1 (phosphatidate, n-C16:0) (periplasm) | H2O + 1,2-dihexadecanoyl-sn-glycerol 3-phosphate -> 2-hexadecanoyl-sn-glycerol 3-phosphate + Hexadecanoate (n-C16:0) | periplasm | 3.1.1.32 | - | -
Cardiolipin synthase (periplasmic, n-C16:1) | 2 Phosphatidylglycerol (dihexadec-9-enoyl, n-C16:1) <-> Cardiolipin (tetrahexadec-9-enoyl, n-C16:1) + Glycerol | periplasm | - | WP_034614017.1 | -
Cardiolipin hydrolase (periplasm, n-C16:1) | Cardiolipin (tetrahexadec-9-enoyl, n-C16:1) + H2O -> H+ + 1,2-dihexadec-9-enoyl-sn-glycerol 3-phosphate + Phosphatidylglycerol (dihexadec-9-enoyl, n-C16:1) | periplasm | - | - | -
Phospholipase A1 (phosphatidate, n-C16:1) (periplasm) | H2O + 1,2-dihexadec-9-enoyl-sn-glycerol 3-phosphate -> 2-hexadec-9-enoyl-sn-glycerol 3-phosphate + Hexadecenoate (n-C16:1) | periplasm | - | - | -
Cardiolipin synthase (periplasmic, n-C18:0) | 2 Phosphatidylglycerol (dioctadecanoyl, n-C18:0) <-> Cardiolipin (tetraoctadecanoyl, n-C18:0) + Glycerol | periplasm | - | WP_034614017.1 | -
Cardiolipin hydrolase (periplasm, n-C18:0) | Cardiolipin (tetraoctadecanoyl, n-C18:0) + H2O -> H+ + 1,2-dioctadecanoyl-sn-glycerol 3-phosphate + Phosphatidylglycerol (dioctadecanoyl, n-C18:0) | periplasm | - | - | -
Phospholipase A1 (phosphatidate, n-C18:0) (periplasm) | H2O + 1,2-dioctadecanoyl-sn-glycerol 3-phosphate -> 2-octadecanoyl-sn-glycerol 3-phosphate + Octadecanoate (n-C18:0) | periplasm | 3.1.1.32 | - | -
Cardiolipin synthase (periplasmic, n-C18:1) | 2 Phosphatidylglycerol (dioctadec-11-enoyl, n-C18:1) <-> Cardiolipin (tetraoctadec-11-enoyl, n-C18:1) + Glycerol | periplasm | - | WP_034614017.1 | -
Cardiolipin hydrolase (periplasm, n-C18:1) | Cardiolipin (tetraoctadec-11-enoyl, n-C18:1) + H2O -> H+ + 1,2-dioctadec-11-enoyl-sn-glycerol 3-phosphate + Phosphatidylglycerol (dioctadec-11-enoyl, n-C18:1) | periplasm | - | - | -
Phosphatidate phosphatase (periplasmic, n-C18:1) | H2O + 1,2-dioctadec-11-enoyl-sn-glycerol 3-phosphate -> 1,2-Diacyl-sn-glycerol (dioctadec-11-enoyl, n-C18:1) + Phosphate | periplasm | - | - | -
Phospholipase A1 (phosphatidate, n-C18:1) (periplasm) | H2O + 1,2-dioctadec-11-enoyl-sn-glycerol 3-phosphate -> 2-octadec-11-enoyl-sn-glycerol 3-phosphate + Octadecenoate (n-C18:1) | periplasm | - | - | -
Phospholipase A2 (phosphatidate, n-C18:1) (periplasm) | H2O + 1,2-dioctadec-11-enoyl-sn-glycerol 3-phosphate -> 1-octadec-11-enoyl-sn-glycerol 3-phosphate + H+ + Octadecenoate (n-C18:1) | periplasm | - | - | -
Lysophospholipase L1 (2-acylglycerophosphotidate, n-C18:1) (periplasm) | 1-octadec-11-enoyl-sn-glycerol 3-phosphate + H2O -> Glycerol 3-phosphate + H+ + Octadecenoate (n-C18:1) | periplasm | - | - | -
Glycerophosphodiester phosphodiesterase (Glycerophosphoinositol) | Sn-Glycero-3-phospho-1-inositol + H2O -> Glycerol 3-phosphate + H+ + Myo-Inositol | cytosol | 3.1.4.44 | WP_034613081.1 or WP_034614235.1 or WP_034618152.1 | -
Glycerophosphodiester phosphodiesterase (Glycerophosphoinositol) | Sn-Glycero-3-phospho-1-inositol + H2O -> Glycerol 3-phosphate + H+ + Myo-Inositol | periplasm | 3.1.4.44 | WP_034618152.1 | -
Lysophospholipase L2 (2-acylglycerophosphotidate, n-C12:0) | 2-dodecanoyl-sn-glycerol 3-phosphate + H2O -> Dodecanoate (n-C12:0) + Glycerol 3-phosphate + 2 H+ | cytosol | 3.1.1.5 | WP_034611908.1 | -
Lysophospholipase L2 (2-acylglycerophosphotidate, n-C14:0) | 2-tetradecanoyl-sn-glycerol 3-phosphate + H2O -> Glycerol 3-phosphate + 2 H+ + Tetradecanoate (n-C14:0) | cytosol | 3.1.1.5 | WP_034611908.1 | -
Lysophospholipase L2 (2-acylglycerophosphotidate, n-C14:1) | 2-tetradec-7-enoyl-sn-glycerol 3-phosphate + H2O -> Glycerol 3-phosphate + 2 H+ + Tetradecenoate (n-C14:1) | cytosol | 3.1.1.5 | WP_034611908.1 | -
Lysophospholipase L2 (2-acylglycerophosphotidate, n-C16:0) | 2-hexadecanoyl-sn-glycerol 3-phosphate + H2O -> Glycerol 3-phosphate + 2 H+ + Hexadecanoate (n-C16:0) | cytosol | 3.1.1.5 | WP_034611908.1 | -
Lysophospholipase L2 (2-acylglycerophosphotidate, n-C16:1) | 2-hexadec-9-enoyl-sn-glycerol 3-phosphate + H2O -> Glycerol 3-phosphate + 2 H+ + Hexadecenoate (n-C16:1) | cytosol | - | WP_034611908.1 | -
Lysophospholipase L2 (2-acylglycerophosphotidate, n-C18:0) | 2-octadecanoyl-sn-glycerol 3-phosphate + H2O -> Glycerol 3-phosphate + 2 H+ + Octadecanoate (n-C18:0) | cytosol | 3.1.1.5 | WP_034611908.1 | -
Lysophospholipase L2 (2-acylglycerophosphotidate, n-C18:1) | 2-octadec-11-enoyl-sn-glycerol 3-phosphate + H2O -> Glycerol 3-phosphate + 2 H+ + Octadecenoate (n-C18:1) | cytosol | - | WP_034611908.1 | -
Lysophospholipase L2 (2-acylglycerophosphoethanolamine, n-C12:0) | 2-Acyl-sn-glycero-3-phosphoethanolamine (n-C12:0) + H2O -> Dodecanoate (n-C12:0) + Sn-Glycero-3-phosphoethanolamine + H+ | cytosol | - | WP_034611908.1 | -
Glycerophosphodiester phosphodiesterase (Glycerophosphoethanolamine) | Sn-Glycero-3-phosphoethanolamine + H2O -> Ethanolamine + Glycerol 3-phosphate + H+ | cytosol | 3.1.4.46 | WP_034613081.1 or WP_034614235.1 or WP_034618152.1 | -
Lysophospholipase L2 (2-acylglycerophosphoethanolamine, n-C14:0) | 2-Acyl-sn-glycero-3-phosphoethanolamine (n-C14:0) + H2O -> Sn-Glycero-3-phosphoethanolamine + H+ + Tetradecanoate (n-C14:0) | cytosol | - | WP_034611908.1 | -
Lysophospholipase L2 (2-acylglycerophosphoethanolamine, n-C14:1) | 2-Acyl-sn-glycero-3-phosphoethanolamine (n-C14:1) + H2O -> Sn-Glycero-3-phosphoethanolamine + H+ + Tetradecenoate (n-C14:1) | cytosol | - | WP_034611908.1 | -
Lysophospholipase L2 (2-acylglycerophosphoethanolamine, n-C16:0) | 2-Acyl-sn-glycero-3-phosphoethanolamine (n-C16:0) + H2O -> Sn-Glycero-3-phosphoethanolamine + H+ + Hexadecanoate (n-C16:0) | cytosol | 3.1.1.5 | WP_034611908.1 or WP_034616210.1 | -
Lysophospholipase L2 (2-acylglycerophosphoethanolamine, n-C16:1) | 2-Acyl-sn-glycero-3-phosphoethanolamine (n-C16:1) + H2O -> Sn-Glycero-3-phosphoethanolamine + H+ + Hexadecenoate (n-C16:1) | cytosol | - | WP_034611908.1 | -
Lysophospholipase L2 (2-acylglycerophosphoethanolamine, n-C18:0) | 2-Acyl-sn-glycero-3-phosphoethanolamine (n-C18:0) + H2O -> Sn-Glycero-3-phosphoethanolamine + H+ + Octadecanoate (n-C18:0) | cytosol | 3.1.1.5 | WP_034611908.1 or WP_034616210.1 | -
Phosphatidylglycerol phosphate phosphatase (periplasm, n-C14:0) | H2O + Phosphatidylglycerophosphate (didodecanoyl, n-C12:0) -> Phosphatidylglycerol (didodecanoyl, n-C12:0) + Phosphate | periplasm | 3.1.3.27 | WP_034613127.1 | -
Phosphatidylglycerol phosphate phosphatase (periplasm, n-C14:0) | H2O + Phosphatidylglycerophosphate (ditetradecanoyl, n-C14:0) -> Phosphatidylglycerol (ditetradecanoyl, n-C14:0) + Phosphate | periplasm | - | WP_034613127.1 | -
Phosphatidylglycerol phosphate phosphatase (periplasm, n-C14:1) | H2O + Phosphatidylglycerophosphate (ditetradec-7-enoyl, n-C14:1) -> Phosphatidylglycerol (ditetradec-7-enoyl, n-C14:1) + Phosphate | periplasm | - | WP_034613127.1 | -
Phosphatidylglycerol phosphate phosphatase (periplasm, n-C16:0) | H2O + Phosphatidylglycerophosphate (dihexadecanoyl, n-C16:0) -> Phosphatidylglycerol (dihexadecanoyl, n-C16:0) + Phosphate | periplasm | 3.1.3.27 | WP_034613127.1 | -
Phosphatidylglycerol phosphate phosphatase (periplasm, n-C16:1) | H2O + Phosphatidylglycerophosphate (dihexadec-9-enoyl, n-C16:1) -> Phosphatidylglycerol (dihexadec-9-enoyl, n-C16:1) + Phosphate | periplasm | 3.1.3.27 | WP_034613127.1 | -
Phosphatidylglycerol phosphate phosphatase (periplasm, n-C18:0) | H2O + Phosphatidylglycerophosphate (dioctadecanoyl, n-C18:0) -> Phosphatidylglycerol (dioctadecanoyl, n-C18:0) + Phosphate | periplasm | 3.1.3.27 | WP_034613127.1 | -
Phosphatidylglycerol phosphate phosphatase (periplasm, n-C18:1) | H2O + Phosphatidylglycerophosphate (dioctadec-11-enoyl, n-C18:1) -> Phosphatidylglycerol (dioctadec-11-enoyl, n-C18:1) + Phosphate | periplasm | 3.1.3.27 | WP_034613127.1 | -
Phospholipase A1 (phosphatidylethanolamine, n-C12:0) (periplasm) | H2O + Phosphatidylethanolamine (didodecanoyl, n-C12:0) -> 2-Acyl-sn-glycero-3-phosphoethanolamine (n-C12:0) + Dodecanoate (n-C12:0) + H+ | periplasm | - | - | -
Phospholipase A1 (phosphatidylethanolamine, n-C14:0) (periplasm) | H2O + Phosphatidylethanolamine (ditetradecanoyl, n-C14:0) -> 2-Acyl-sn-glycero-3-phosphoethanolamine (n-C14:0) + H+ + Tetradecanoate (n-C14:0) | periplasm | - | - | -
Phospholipase A1 (phosphatidylethanolamine, n-C14:1) (periplasm) | H2O + Phosphatidylethanolamine (ditetradec-7-enoyl, n-C14:1) -> 2-Acyl-sn-glycero-3-phosphoethanolamine (n-C14:1) + H+ + Tetradecenoate (n-C14:1) | periplasm | - | - | -
Phospholipase A1 (phosphatidylethanolamine, n-C16:0) (periplasm) | H2O + Phosphatidylethanolamine (dihexadecanoyl, n-C16:0) -> 2-Acyl-sn-glycero-3-phosphoethanolamine (n-C16:0) + H+ + Hexadecanoate (n-C16:0) | periplasm | 3.1.1.32 | - | -
Phospholipase A1 (phosphatidylethanolamine, n-C16:1) (periplasm) | H2O + Phosphatidylethanolamine (dihexadec-9enoyl, n-C16:1) -> 2-Acyl-sn-glycero-3-phosphoethanolamine (n-C16:1) + H+ + Hexadecenoate (n-C16:1) | periplasm | - | - | -
Phospholipase A1 (phosphatidylethanolamine, n-C18:0) (periplasm) | H2O + Phosphatidylethanolamine (dioctadecanoyl, n-C18:0) -> 2-Acyl-sn-glycero-3-phosphoethanolamine (n-C18:0) + H+ + Octadecanoate (n-C18:0) | periplasm | 3.1.1.32 | - | -

Subsystem: Glycerophospholipid metabolism